# Quorum sensing - Phocoenobacter atlanticus
KEGG pathway patl02024
Organism: Phocoenobacter atlanticus (Prokaryotes > Bacteria > other Gammaproteobacteria > Phocoenobacter)
The steps and any description are KEGG's general ones. This genome's genes are matched to them by orthology.
Class: Cellular Processes > Cellular community - prokaryotes

Quorum sensing (QS) is a regulatory system that allows bacteria to share information about cell density and adjust gene expression accordingly. All QS bacteria produce and release chemical signal molecules called autoinducers (AIs) that increase in concentration as a function of cell density. The most commonly studied AIs belong to one of the following three categories: acylated homoserine lactones, also referred to as AI-1, used by Gram-negative bacteria; peptide signals, used by Gram-positive bacteria; and AI-2, used by both Gram-negative and Gram-positive bacteria. QS can be divided into at least 4 steps: production of AIs by the bacterial cell; release of AIs, either actively or passively, into the surrounding environment; recognition of AIs by specific receptors; and leading to changes in gene regulation once they exceed a threshold concentration. The processes controlled by QS include virulence, competence, conjugation, antibiotic production, motility, sporulation, and biofilm formation.

Interactions and regulation (reference wiring, genes placed by orthology):
* R-THMF is linked to lsrR (relation type not given).
* lsrR represses expression of lsrA, lsrB, lsrC, KGI96_03280 [lsrD], lsrF, lsrG, lsrK and lsrR.

Genes:
* hfq (KGI96_08345): RNA chaperone Hfq [K03666]
* aroG (KGI96_03015): 3-deoxy-7-phosphoheptulonate synthase AroG [K01626; EC 2.5.1.54]
* lsrB (KGI96_03275): autoinducer 2 ABC transporter substrate-binding protein LsrB [K10555]
* lsrC (KGI96_03285): autoinducer 2 ABC transporter permease LsrC [K10556]
* KGI96_03280: autoinducer 2 import system permease LsrD [K10557]
* lsrA (KGI96_03290): autoinducer 2 ABC transporter ATP-binding protein LsrA [K10558]
* lsrK (KGI96_03300): autoinducer-2 kinase [K11216; EC 2.7.1.189]
* lsrR (KGI96_03295): transcriptional regulator LsrR [K11531]
* lsrF (KGI96_03270): 3-hydroxy-5-phosphonooxypentane-2,4-dione thiolase [K08321; EC 2.3.1.245]
* lsrG (KGI96_03265): (4S)-4-hydroxy-5-phosphonooxypentane-2,3-dione isomerase [K11530; EC 5.3.1.32]
* fadD (KGI96_03130): long-chain-fatty-acid--CoA ligase FadD [K01897; EC 6.2.1.3]
* KGI96_10280: long-chain fatty acid--CoA ligase [K01897; EC 6.2.1.3]
* crp (KGI96_10055): cAMP-activated global transcriptional regulator CRP [K10914]
* KGI96_07840: oligopeptide ABC transporter substrate-binding protein OppA [K15580]
* oppB (KGI96_07835): oligopeptide ABC transporter permease OppB [K15581]
* oppC (KGI96_07830): oligopeptide ABC transporter permease OppC [K15582]
* KGI96_07825: ABC transporter ATP-binding protein [K10823]
* KGI96_04835: peptide ABC transporter substrate-binding protein [K02035]
* yidC (KGI96_09400): membrane protein insertase YidC [K03217]
* secE (KGI96_09730): preprotein translocase subunit SecE [K03073]
* secG (KGI96_04425): preprotein translocase subunit SecG [K03075]
* secY (KGI96_08690): preprotein translocase subunit SecY [K03076]
* yajC (KGI96_00510): preprotein translocase subunit YajC [K03210]
* secA (KGI96_08500): preprotein translocase subunit SecA [K03070; EC 7.4.2.8]
* ftsY (KGI96_10870): signal recognition particle-docking protein FtsY [K03110]
* secB (KGI96_05910): protein-export chaperone SecB [K03071]
* ffh (KGI96_05120): signal recognition particle protein [K03106; EC 3.6.5.4]
